JAK-STAT signaling pathway - Lipotes vexillifer (Yangtze River dolphin)
KEGG pathway lve04630
Organism: Lipotes vexillifer (Yangtze River dolphin) (Eukaryotes > Animals > Mammals > Artiodactyla)
Projected from a reference pathway through KEGG orthologs, so not all of it need apply to this organism.
Class: Environmental Information Processing > Signal transduction

The Janus kinase/signal transducers and activators of transcription (JAK/STAT) pathway is one of a handful of pleiotropic cascades used to transduce a multitude of signals for development and homeostasis in animals, from humans to flies. In mammals, the JAK/STAT pathway is the principal signaling mechanism for a wide array of cytokines and growth factors. Following the binding of cytokines to their cognate receptor, STATs are activated by members of the JAK family of tyrosine kinases. Once activated, they dimerize and translocate to the nucleus and modulate the expression of target genes. In addition to the activation of STATs, JAKs mediate the recruitment of other molecules such as the MAP kinases, PI3 kinase etc. These molecules process downstream signals via the Ras-Raf-MAP kinase and PI3 kinase pathways which results in the activation of additional transcription factors.

Interactions and regulation (reference wiring, genes placed by orthology):
  Key: -> activation, -| inhibition, => induced expression, =| repressed expression, --- binding, -+- dissociation, ..> indirect effect, -/- lost interaction, ... state change.
  IL2 group (IL2, IL4, IL7, IL9, IL15, IL21, 103090205 [TSLP]) -> the complex of IL2RA group (IL2RA, IL2RB, IL2RG, IL4R, IL7R, IL9R, IL15RA, IL21R, CRLF2) + JAK1/JAK3
  the complex of IL2RA group + JAK1/JAK3 -> STAT1 group (STAT1, STAT3, STAT5A, STAT5B, STAT6) (phosphorylation)
  STAT1 group ... STAT1 group
  STAT1 group => CISH; SOCS1 group (SOCS1, SOCS2, SOCS3, SOCS4, SOCS5, SOCS7, SOCS6); BCL2; BCL2L1; MCL1; PIM1; MYC; CCND1/CCND2/CCND3; CDKN1A; 103073473 [AOX]/103073747 [AOX]; GFAP
  CISH -| STAT1 group; STAT5A/STAT5B; STAT1/STAT3/STAT6; STAT3; STAT3/STAT4; STAT3/STAT5A/STAT5B; STAT1/STAT2; STAT1/STAT3
  STAT3 ... STAT3
  STAT3 => CISH; SOCS1 group; BCL2; BCL2L1; MCL1; PIM1; MYC; CCND1/CCND2/CCND3; CDKN1A; 103073473 [AOX]/103073747 [AOX]; GFAP
  SOCS1 group -| JAK1/JAK3; JAK2; the complex of JAK1/JAK2 + TYK2; the complex of JAK1/JAK3 + TYK2; the complex of JAK2 + TYK2; the complex of JAK1 + TYK2; JAK1/JAK2
  JAK1/JAK3 -> PTPN11; PIK3CA group (PIK3CA, PIK3CB, PIK3CD, PIK3R1, PIK3R3, PIK3R2) (phosphorylation)
  PIK3CA group -> AKT3/AKT1/AKT2 (indirect effect)
  AKT3/AKT1/AKT2 -> MTOR (indirect effect)
  the complex of JAK1/JAK3 + TYK2 -> PTPN11; PIK3CA group (phosphorylation)
  the complex of JAK1/JAK2 + TYK2 -> PTPN11; PIK3CA group (phosphorylation)
  JAK2 -> PTPN11; PIK3CA group (phosphorylation)
  the complex of JAK1 + TYK2 -> PTPN11; PIK3CA group (phosphorylation)
  the complex of JAK2 + TYK2 -> PTPN11; PIK3CA group (phosphorylation)
  JAK1/JAK2 -> PTPN11; PIK3CA group (phosphorylation)
  STAT1/STAT3/STAT6 ... STAT1/STAT3/STAT6
  STAT1/STAT3/STAT6 => CISH; SOCS1 group; BCL2; BCL2L1; MCL1; PIM1; MYC; CCND1/CCND2/CCND3; CDKN1A; 103073473 [AOX]/103073747 [AOX]; GFAP
  STAT5A/STAT5B ... STAT5A/STAT5B
  STAT5A/STAT5B => CISH; SOCS1 group; BCL2; BCL2L1; MCL1; PIM1; MYC; CCND1/CCND2/CCND3; CDKN1A; 103073473 [AOX]/103073747 [AOX]; GFAP
  STAT1/STAT2 ... STAT1/STAT2
  STAT1/STAT2 => CISH; SOCS1 group; BCL2; BCL2L1; MCL1; PIM1; MYC; CCND1/CCND2/CCND3; CDKN1A; 103073473 [AOX]/103073747 [AOX]; GFAP
  STAT3/STAT5A/STAT5B ... STAT3/STAT5A/STAT5B
  STAT3/STAT5A/STAT5B => CISH; SOCS1 group; BCL2; BCL2L1; MCL1; PIM1; MYC; CCND1/CCND2/CCND3; CDKN1A; 103073473 [AOX]/103073747 [AOX]; GFAP
  STAT3/STAT4 ... STAT3/STAT4
  STAT3/STAT4 => CISH; SOCS1 group; BCL2; BCL2L1; MCL1; PIM1; MYC; CCND1/CCND2/CCND3; CDKN1A; 103073473 [AOX]/103073747 [AOX]; GFAP
  STAT1/STAT3 ... STAT1/STAT3
  STAT1/STAT3 => CISH; SOCS1 group; BCL2; BCL2L1; MCL1; PIM1; MYC; CCND1/CCND2/CCND3; CDKN1A; 103073473 [AOX]/103073747 [AOX]; GFAP
  STAT1/STAT3 ... STAT1/STAT3
  STAT1/STAT3 => CISH; SOCS1 group; BCL2; BCL2L1; MCL1; PIM1; MYC; CCND1/CCND2/CCND3; CDKN1A; 103073473 [AOX]/103073747 [AOX]; GFAP
  PTPN2 -| JAK1/JAK3; JAK2; the complex of JAK1/JAK2 + TYK2; the complex of JAK1/JAK3 + TYK2; the complex of JAK2 + TYK2; the complex of JAK1 + TYK2; JAK1/JAK2 (dephosphorylation)
  PTPN6 -| JAK1/JAK3; JAK2; the complex of JAK1/JAK2 + TYK2; the complex of JAK1/JAK3 + TYK2; the complex of JAK2 + TYK2; the complex of JAK1 + TYK2; JAK1/JAK2 (dephosphorylation)
  STAM/STAM2 -> JAK1/JAK3; JAK2; the complex of JAK1/JAK2 + TYK2; the complex of JAK1/JAK3 + TYK2; the complex of JAK2 + TYK2; the complex of JAK1 + TYK2; JAK1/JAK2
  IL3/IL5/CSF2 -> the complex of JAK2 + IL3RA group (IL3RA, IL5RA, CSF2RA, CSF2RB)
  the complex of JAK2 + IL3RA group -> STAT5A/STAT5B (phosphorylation)
  IL6 group (IL6, IL11, IL13, IL27, IL31, OSM, LIF, CNTF, CTF1, CLCF1, 103083537 [IL13], 103090474 [CTF2]) -> the complex of JAK1/JAK2 + IL4R group (IL4R, IL6R, IL6ST, IL11RA, IL13RA1, IL13RA2, IL27RA, IL31RA, LIFR, CNTFR, 103081180 [OSMR]) + TYK2
  the complex of JAK1/JAK2 + IL4R group + TYK2 -> STAT1/STAT3/STAT6 (phosphorylation)
  IL10 group (IL10, IL19, IL22, IL20, IL24, IL26) -> the complex of IL10RA group (IL10RA, IL10RB, IL20RA, IL20RB, IL22RA1, IL22RA2) + JAK1/JAK3 + TYK2
  the complex of IL10RA group + JAK1/JAK3 + TYK2 -> STAT3 (phosphorylation)
  PTPN2 -| STAT1 group; STAT5A/STAT5B; STAT1/STAT3/STAT6; STAT3; STAT3/STAT4; STAT3/STAT5A/STAT5B; STAT1/STAT2; STAT1/STAT3 (dephosphorylation)
  PIAS1 group (PIAS1, PIAS2, PIAS3, PIAS4) -| STAT1 group; STAT5A/STAT5B; STAT1/STAT3/STAT6; STAT3; STAT3/STAT4; STAT3/STAT5A/STAT5B; STAT1/STAT2; STAT1/STAT3
  IL12A/IL12B/IL23A -> the complex of JAK2 + IL12RB1/IL12RB2/IL23R + TYK2
  the complex of JAK2 + IL12RB1/IL12RB2/IL23R + TYK2 -> STAT3/STAT4 (phosphorylation)
  EPO group (EPO, GH1, PRL, THPO, CSF3, LEP) -> the complex of JAK2 + EPOR group (EPOR, GHR, PRLR, MPL, CSF3R, LEPR)
  the complex of JAK2 + EPOR group -> STAT3/STAT5A/STAT5B (phosphorylation)
  IFNB1 group (IFNB1, IFNE, IFNK, IFNL1, IFNL3, 103068617 [IFNA], 103069181 [IFNA], 103069739 [IFNA], 103073219 [IFNA], 103090661 [IFNA], 103091202 [IFNA], 103068971 [IFNL2_3], 103068895 [IFNW], 103069462 [IFNW], 103090392 [IFNW]) -> the complex of JAK1 + IFNAR1 group (IFNAR1, IFNAR2, IFNLR1, IL10RB) + TYK2
  the complex of JAK1 + IFNAR1 group + TYK2 -> STAT1/STAT2 (phosphorylation)
  CREBBP/EP300 -> STAT1 group; STAT5A/STAT5B; STAT1/STAT3/STAT6; STAT3; STAT3/STAT4; STAT3/STAT5A/STAT5B; STAT1/STAT2; STAT1/STAT3
  FHL1 ubiquitinates STAT1 group, STAT5A/STAT5B, STAT1/STAT3/STAT6, STAT3, STAT3/STAT4, STAT3/STAT5A/STAT5B, STAT1/STAT2 and STAT1/STAT3
  IFNG -> the complex of JAK1/JAK2 + IFNGR1/IFNGR2
  the complex of JAK1/JAK2 + IFNGR1/IFNGR2 -> STAT1/STAT3 (phosphorylation)
  EGF/PDGFA/PDGFB -> the complex of JAK1/JAK2 + EGFR/PDGFRA/PDGFRB
  the complex of JAK1/JAK2 + EGFR/PDGFRA/PDGFRB -> STAT1/STAT3 (phosphorylation)
  IRF9 --- STAT1/STAT2
  the complex of GRB2 + PTPN11 -> SOS1/SOS2
  SOS1/SOS2 -> HRAS
  HRAS -> RAF1

Genes:
  PRL (103068298): prolactin-like isoform X1 [K05439]
  103068617: interferon alpha-1-like [K05414]
  IL13 (103068731): interleukin-13 [K05435]
  STAT4 (103068832): signal transducer and activator of transcription 4 [K11222]
  IFNAR1 (103068842): interferon alpha/beta receptor 1 [K05130]
  103068895: interferon omega-1-like [K05440]
  AKT3 (103068921): RAC-gamma serine/threonine-protein kinase isoform X1 [K04456; EC 2.7.11.1]
  103068971: interferon lambda-3-like [K22669]
  IL4 (103069012): interleukin-4 [K05430]
  IFNK (103069088): interferon kappa [K05441]
  STAT1 (103069117): LOW QUALITY PROTEIN: signal transducer and activator of transcription 1-like [K11220]
  IFNAR2 (103069127): LOW QUALITY PROTEIN: interferon alpha/beta receptor 2 [K05131]
  103069181: interferon alpha-1-like [K05414]
  IL20RB (103069282): interleukin-20 receptor subunit beta [K05137]
  PIAS3 (103069388): E3 SUMO-protein ligase PIAS3 [K16064; EC 2.3.2.-]
  GHR (103069416): growth hormone receptor isoform X1 [K05080]
  103069462: interferon omega-1-like [K05440]
  IFNL1 (103069528): LOW QUALITY PROTEIN: interferon, lambda 1 [K05447]
  IL13RA1 (103069593): interleukin-13 receptor subunit alpha-1 [K05076]
  103069739: interferon alpha-1-like [K05414]
  IRF9 (103069880): interferon regulatory factor 9 [K04693]
  SOCS7 (103069963): suppressor of cytokine signaling 7 [K04699]
  SOCS2 (103070250): suppressor of cytokine signaling 2 isoform X1 [K04695]
  PIK3R1 (103070370): phosphatidylinositol 3-kinase regulatory subunit alpha isoform X1 [K02649]
  CREBBP (103070724): CREB-binding protein isoform X1 [K04498; EC 2.3.1.48]
  IL2RB (103071005): interleukin-2 receptor subunit beta [K05069]
  PIAS2 (103071052): E3 SUMO-protein ligase PIAS2 isoform X1 [K16063; EC 2.3.2.-]
  EPO (103071263): erythropoietin [K05437]
  PDGFRA (103071473): platelet-derived growth factor receptor alpha [K04363; EC 2.7.10.1]
  IL2 (103071508): interleukin-2 [K05429]
  SOCS3 (103071774): suppressor of cytokine signaling 3 [K04696]
  EGFR (103071962): epidermal growth factor receptor isoform X1 [K04361; EC 2.7.10.1]
  OSM (103072416): oncostatin-M [K05418]
  PIAS1 (103072426): E3 SUMO-protein ligase PIAS1 [K04706; EC 2.3.2.-]
  CCND3 (103072491): G1/S-specific cyclin-D3 isoform X1 [K10152]
  JAK1 (103072682): tyrosine-protein kinase JAK1 [K11217; EC 2.7.10.2]
  IL10RA (103072948): interleukin-10 receptor subunit alpha [K05134]
  103073219: LOW QUALITY PROTEIN: interferon alpha-8-like [K05414]
  IL11RA (103073382): interleukin-11 receptor subunit alpha isoform X1 [K05056]
  103073473: aldehyde oxidase 1-like [K00157; EC 1.2.3.1]
  IL15RA (103073718): interleukin-15 receptor subunit alpha [K05074]
  103073747: LOW QUALITY PROTEIN: aldehyde oxidase 2-like [K00157; EC 1.2.3.1]
  IFNB1 (103073772): interferon beta-2-like [K05415]
  EGF (103073883): pro-epidermal growth factor isoform X1 [K04357]
  STAT6 (103073908): signal transducer and activator of transcription 6 [K11225]
  IL10RB (103074739): LOW QUALITY PROTEIN: interleukin-10 receptor subunit beta [K05135]
  LEPR (103074895): leptin receptor isoform X1 [K05062]
  CLCF1 (103075139): cardiotrophin-like cytokine factor 1 [K05421]
  CSF3R (103075275): granulocyte colony-stimulating factor receptor [K05061]
  IL7 (103075444): interleukin-7 isoform X1 [K05431]
  IL6ST (103075698): interleukin-6 receptor subunit beta isoform X1 [K05060]
  HRAS (103076043): GTPase HRas isoform X1 [K02833]
  SOCS4 (103076129): suppressor of cytokine signaling 4 [K04697]
  IL27RA (103076153): interleukin-27 receptor subunit alpha [K19598]
  IFNLR1 (103076289): interferon lambda receptor 1 isoform X1 [K05140]
  AKT1 (103076365): RAC-alpha serine/threonine-protein kinase isoform X1 [K04456; EC 2.7.11.1]
  CNTFR (103076530): ciliary neurotrophic factor receptor subunit alpha isoform X1 [K05059]
  IL31 (103076603): LOW QUALITY PROTEIN: interleukin-31 [K22631]
  IL22RA1 (103076727): interleukin-22 receptor subunit alpha-1 [K05138]
  JAK2 (103076804): tyrosine-protein kinase JAK2 [K04447; EC 2.7.10.2]
  SOCS6 (103077283): suppressor of cytokine signaling 6 [K04699]
  BCL2 (103077294): apoptosis regulator Bcl-2 [K02161]
  CISH (103077441): cytokine-inducible SH2-containing protein [K04701]
  GH1 (103077460): somatotropin [K05438]
  IL27 (103077625): interleukin-27 subunit alpha [K22629]
  CCND2 (103077970): G1/S-specific cyclin-D2 [K10151]
  IL6R (103078095): interleukin-6 receptor subunit alpha [K05055]
  PIK3R3 (103078725): LOW QUALITY PROTEIN: phosphatidylinositol 3-kinase regulatory subunit gamma [K02649]
  CSF3 (103078877): granulocyte colony-stimulating factor [K05423]
  EP300 (103079020): histone acetyltransferase p300 [K04498; EC 2.3.1.48]
  IL23R (103079131): interleukin-23 receptor [K05065]
  SOS1 (103079242): son of sevenless homolog 1 [K03099]
  IL12A (103079299): LOW QUALITY PROTEIN: interleukin-12 subunit alpha [K05406]
  GFAP (103079395): glial fibrillary acidic protein isoform X1 [K05640]
  IL12RB2 (103079416): interleukin-12 receptor subunit beta-2 isoform X1 [K05064]
  LIFR (103079546): leukemia inhibitory factor receptor [K05058]
  CSF2RB (103079675): cytokine receptor common subunit beta [K04738]
  GRB2 (103079766): growth factor receptor-bound protein 2 isoform X1 [K04364]
  PRLR (103079910): prolactin receptor isoform X1 [K05081]
  IL9R (103080024): interleukin-9 receptor-like [K05073]
  STAM (103080143): signal transducing adapter molecule 1 [K04705]
  MPL (103080184): thrombopoietin receptor [K05082]
  IFNL3 (103080330): LOW QUALITY PROTEIN: interferon, lambda 3 [K22669]
  CDKN1A (103080733): cyclin-dependent kinase inhibitor 1 isoform X1 [K06625]
  BCL2L1 (103080887): bcl-2-like protein 1 isoform X1 [K04570]
  CTF1 (103080933): cardiotrophin-1 [K05422]
  SOS2 (103081084): son of sevenless homolog 2-like [K03099]
  103081180: oncostatin M receptor [K05057]
  LEP (103081197): leptin isoform X1 [K05424]
  IL11 (103081278): interleukin-11 isoform X1 [K05417]
  IL31RA (103081286): LOW QUALITY PROTEIN: interleukin 31 receptor A [K22630]
  TYK2 (103081332): non-receptor tyrosine-protein kinase TYK2 [K11219; EC 2.7.10.2]
  IL9 (103081336): interleukin-9 [K05432]
  IL23A (103081458): interleukin-23 subunit alpha [K05426]
  JAK3 (103081519): tyrosine-protein kinase JAK3 [K11218; EC 2.7.10.2]
  IL6 (103081545): LOW QUALITY PROTEIN: interleukin-6 [K05405]
  IL12RB1 (103081698): interleukin-12 receptor subunit beta-1 [K05063]
  STAT2 (103081732): signal transducer and activator of transcription 2 isoform X1 [K11221]
  IFNGR2 (103081741): LOW QUALITY PROTEIN: interferon gamma receptor 2 [K05133]
  IFNGR1 (103082113): LOW QUALITY PROTEIN: interferon gamma receptor 1 [K05132]
  STAT5B (103082258): LOW QUALITY PROTEIN: signal transducer and activator of transcription 5B [K11224]
  PDGFRB (103082363): platelet-derived growth factor receptor beta isoform X1 [K05089; EC 2.7.10.1]
  IL20RA (103082390): interleukin-20 receptor subunit alpha [K05136]
  STAT5A (103082535): signal transducer and activator of transcription 5A isoform X1 [K11223]
  IL13RA2 (103082651): LOW QUALITY PROTEIN: interleukin-13 receptor subunit alpha-2 [K05077]
  IL10 (103083023): interleukin-10 [K05443]
  IL22RA2 (103083196): interleukin-22 receptor subunit alpha-2 [K05139]
  PIM1 (103083269): serine/threonine-protein kinase pim-1 [K04702; EC 2.7.11.1]
  IL19 (103083294): interleukin-19 [K05444]
  IL3RA (103083417): interleukin-3 receptor subunit alpha [K04737]
  103083537: interleukin-13-like [K05435]
  CSF2RA (103083689): granulocyte-macrophage colony-stimulating factor receptor subunit alpha [K05066]
  IL12B (103083704): interleukin-12 subunit beta [K05425]
  MTOR (103083889): serine/threonine-protein kinase mTOR [K07203; EC 2.7.11.1]
  PIK3R2 (103083960): phosphatidylinositol 3-kinase regulatory subunit beta [K02649]
  IL5RA (103084009): interleukin-5 receptor subunit alpha [K05067]
  IL21 (103084127): interleukin-21-like [K05434]
  AKT2 (103084975): RAC-beta serine/threonine-protein kinase isoform X1 [K04456; EC 2.7.11.1]
  PDGFB (103085145): platelet-derived growth factor subunit B isoform X1 [K17386]
  IL21R (103085231): interleukin-21 receptor [K05075]
  IL26 (103085274): interleukin-26 [K05446]
  PIK3CA (103085303): phosphatidylinositol 4,5-bisphosphate 3-kinase catalytic subunit alpha isoform [K00922; EC 2.7.1.153]
  IL4R (103085500): interleukin-4 receptor subunit alpha isoform X1 [K05071]
  IFNG (103085542): interferon gamma [K04687]
  CNTF (103085795): ciliary neurotrophic factor [K05420]
  IL15 (103086293): interleukin-15 isoform X1 [K05433]
  SOCS5 (103086373): suppressor of cytokine signaling 5 [K04698]
  STAT3 (103086495): signal transducer and activator of transcription 3 [K04692]
  PTPN6 (103086882): tyrosine-protein phosphatase non-receptor type 6 isoform X1 [K05697; EC 3.1.3.48]
  LIF (103087024): leukemia inhibitory factor [K05419]
  IL20 (103087064): LOW QUALITY PROTEIN: interleukin-20 [K22667]
  CRLF2 (103087200): cytokine receptor-like factor 2 [K05078]
  IL24 (103087349): interleukin-24 [K22668]
  IL2RG (103087530): cytokine receptor common subunit gamma [K05070]
  RAF1 (103087933): RAF proto-oncogene serine/threonine-protein kinase isoform X1 [K04366; EC 2.7.11.1]
  IL22 (103088312): interleukin-22 [K05445]
  PIK3CB (103088756): phosphatidylinositol 4,5-bisphosphate 3-kinase catalytic subunit beta isoform [K00922; EC 2.7.1.153]
  PTPN11 (103088783): tyrosine-protein phosphatase non-receptor type 11 [K07293; EC 3.1.3.48]
  IL3 (103088921): interleukin-3 [K04736]
  CSF2 (103089107): granulocyte-macrophage colony-stimulating factor [K05427]
  FHL1 (103089188): four and a half LIM domains protein 1 isoform X1 [K14365]
  PDGFA (103089216): platelet-derived growth factor subunit A [K04359]
  PIK3CD (103089257): LOW QUALITY PROTEIN: phosphatidylinositol 4,5-bisphosphate 3-kinase catalytic subunit delta isoform [K00922; EC 2.7.1.153]
  IL7R (103089375): interleukin-7 receptor subunit alpha [K05072]
  SOCS1 (103089381): suppressor of cytokine signaling 1 [K04694]
  THPO (103089418): thrombopoietin isoform X1 [K06854]
  MYC (103089962): myc proto-oncogene protein isoform X1 [K04377]
  IFNE (103090134): interferon epsilon [K05442]
  103090205: uncharacterized protein LOC103090205 [K05436]
  PIAS4 (103090235): E3 SUMO-protein ligase PIAS4 [K16065; EC 2.3.2.27]
  IL2RA (103090256): interleukin-2 receptor subunit alpha [K05068]
  103090392: interferon omega-1-like [K05440]
  103090474: LOW QUALITY PROTEIN: cardiotrophin-2-like [K24382]
  CCND1 (103090612): G1/S-specific cyclin-D1 [K04503]
  103090661: interferon alpha-1-like [K05414]
  STAM2 (103090688): signal transducing adapter molecule 2 isoform X1 [K04705]
  EPOR (103090844): erythropoietin receptor [K05079]
  MCL1 (103090946): induced myeloid leukemia cell differentiation protein Mcl-1 homolog isoform X1 [K02539]
  103091202: interferon alpha-1-like [K05414]
  IL5 (103091399): interleukin-5 [K05428]
  PTPN2 (103091407): tyrosine-protein phosphatase non-receptor type 2 [K18026; EC 3.1.3.48]

Related pathways:
  MAPK signaling pathway; Cytokine-cytokine receptor interaction; Cell cycle; Ubiquitin mediated proteolysis; PI3K-Akt signaling pathway; Apoptosis
